One subsystem of EMBL GEMs Hellea balneolensis DSM 19091, a genome-scale metabolic model of Hellea balneolensis DSM 19091: 14 reactions and 12 genes.
The model file names no subsystems; reactions are grouped by the subsystem or pathway that their identifiers have in BiGG, VMH, KEGG or MetaCyc, so a group may be only a fragment of its pathway.

- Acetyl-CoA + L-Homoserine <=> CoA + O Acetyl L homoserine in the cytosol. Homoserine O trans acetylase (EC 2.3.1.31), encoded by WP_026941294.1 or WP_051279829.1.
- Hydrogen sulfide + O Acetyl L homoserine => Acetate + H+ + L-Homocysteine in the cytosol. O acetylhomoserine  thiol  lyase (EC 2.5.1.49), encoded by WP_026941294.1.
- S-Adenosyl-L-homocysteine + H2O <=> Adenosine + L-Homocysteine in the cytosol. Adenosylhomocysteinase (EC 3.3.1.1), encoded by WP_026942296.1.
- S-Adenosyl-L-methionine + L-Homocysteine => S-Adenosyl-L-homocysteine + H+ + L-Methionine in the cytosol. Homocysteine S-methyltransferase (EC 2.1.1.10), encoded by WP_026940814.1.
- ATP + H2O + L-Methionine => S-Adenosyl-L-methionine + Phosphate + Diphosphate in the cytosol. Methionine adenosyltransferase (EC 2.5.1.6), encoded by WP_026942295.1.
- Hydrogen peroxide + L-Methionine => H2O + L-Methionine Sulfoxide in the cytosol. Methionine oxidation (spontaneous), spontaneous (no gene).
- L-Methionine Sulfoxide + Reduced thioredoxin => H2O + L-Methionine + Oxidized thioredoxin in the cytosol. L-methionine-S-oxide reductase (EC 1.8.4.14), encoded by WP_026940728.1 or (WP_026941269.1 and WP_051279795.1).
- Hydrogen peroxide + L-Methionine => H2O + L-methionine-R-sulfoxide in the cytosol. Methionine oxidation 2 (spontaneous), spontaneous (no gene).
- L-methionine-R-sulfoxide + Reduced thioredoxin => H2O + L-Methionine + Oxidized thioredoxin in the cytosol. L-methionine-R-sulfoxide reductase (EC 1.8.4.14), encoded by WP_026940728.1 or (WP_026940728.1 and WP_026941269.1).
- 5-Methyltetrahydrofolate + L-Homocysteine => H+ + L-Methionine + 5,6,7,8-Tetrahydrofolate in the cytosol. Methionine synthase (EC 2.1.1.13), encoded by WP_026941300.1 or WP_026941303.1.
- L-Homoserine + Succinyl-CoA => CoA + O-Succinyl-L-homoserine in the cytosol. Homoserine O-succinyltransferase (EC 2.3.1.46), no gene assigned.
- L-Cysteine + O-Succinyl-L-homoserine => L-Cystathionine + H+ + Succinate in the cytosol. O-succinylhomoserine lyase (L-cysteine) (EC 2.5.1.48), encoded by WP_026941294.1 or WP_026942357.1.
- L-Cystathionine + H2O => L-Homocysteine + Ammonium + Pyruvate in the cytosol. Cystathionine b-lyase (EC 4.4.1.8), encoded by WP_026941294.1 or WP_034386977.1.
- Hydrogen sulfide + O-Succinyl-L-homoserine => H+ + L-Homocysteine + Succinate in the cytosol. O-succinylhomoserine lyase (H2S) (EC 2.5.1.48), encoded by WP_026941294.1.

Subsystem: Methionine Metabolism